Regulon: Dca7798 targets
Species: Dianthus caryophyllus
Database: PlantRegMap
Method: promoter scan with the factor's binding motif, no further support

Genes with the motif in their promoter (378):
Dca10170, Dca10316, Dca10421, Dca1054, Dca10718, Dca10742, Dca10900, Dca11053, Dca11057, Dca11247, Dca11248, Dca11279, Dca11298, Dca11632, Dca11834, Dca11865, Dca11866, Dca11885, Dca11931, Dca12040, Dca1226, Dca12390, Dca12414, Dca12415, Dca12488,
Dca12509, Dca12654, Dca12782, Dca12893, Dca13101, Dca13132, Dca13603, Dca13985, Dca14340, Dca14438, Dca14522, Dca14551, Dca14656, Dca1478, Dca15210, Dca15301, Dca15818, Dca15872, Dca16111, Dca16119, Dca16147, Dca16659, Dca16734, Dca16898, Dca16977,
Dca17139, Dca17324, Dca1734, Dca17679, Dca17885, Dca18032, Dca18137, Dca18292, Dca18428, Dca18626, Dca18744, Dca18780, Dca19011, Dca19054, Dca19078, Dca19207, Dca19217, Dca19245, Dca19246, Dca19345, Dca19536, Dca19663, Dca19793, Dca19809, Dca20096,
Dca20273, Dca20716, Dca21064, Dca21309, Dca21459, Dca21521, Dca21537, Dca21564, Dca21762, Dca21775, Dca21896, Dca2199, Dca22392, Dca22432, Dca22564, Dca22777, Dca22811, Dca22977, Dca23114, Dca23489, Dca23512, Dca23878, Dca23892, Dca23977, Dca24211,
Dca24275, Dca24292, Dca24517, Dca24897, Dca250, Dca25409, Dca25669, Dca25882, Dca26004, Dca26487, Dca27017, Dca2736, Dca27372, Dca27648, Dca27748, Dca27933, Dca28028, Dca28110, Dca28126, Dca28157, Dca28313, Dca28412, Dca285, Dca28531, Dca28568,
Dca286, Dca28649, Dca28665, Dca28667, Dca29062, Dca29332, Dca29342, Dca29445, Dca29720, Dca29875, Dca30090, Dca30117, Dca30175, Dca30182, Dca30249, Dca30349, Dca30364, Dca30368, Dca30411, Dca30419, Dca30611, Dca30623, Dca31244, Dca31473, Dca31526,
Dca3153, Dca31588, Dca31661, Dca31811, Dca31821, Dca31986, Dca32231, Dca3235, Dca32980, Dca33283, Dca33331, Dca33415, Dca337, Dca33802, Dca33819, Dca34625, Dca34709, Dca34765, Dca34769, Dca3484, Dca34935, Dca34988, Dca35344, Dca35964, Dca36041,
Dca36120, Dca36234, Dca36415, Dca36522, Dca3677, Dca37023, Dca37041, Dca37348, Dca37443, Dca37594, Dca37602, Dca37751, Dca37765, Dca37937, Dca37967, Dca38170, Dca38395, Dca38466, Dca38660, Dca38679, Dca38908, Dca39213, Dca39607, Dca39609, Dca39863,
Dca39955, Dca4006, Dca4010, Dca40120, Dca40207, Dca40869, Dca4115, Dca41320, Dca41484, Dca41929, Dca42191, Dca4232, Dca42422, Dca42463, Dca42521, Dca42604, Dca42618, Dca42709, Dca43043, Dca43300, Dca4332, Dca43582, Dca43996, Dca44072, Dca44073,
Dca44141, Dca44142, Dca44269, Dca44274, Dca44347, Dca44487, Dca44506, Dca447, Dca44707, Dca44885, Dca44908, Dca44981, Dca45071, Dca45306, Dca45341, Dca45355, Dca45409, Dca45474, Dca45557, Dca46071, Dca46263, Dca46336, Dca46439, Dca46442, Dca46640,
Dca46857, Dca47140, Dca4720, Dca47735, Dca47910, Dca48040, Dca48067, Dca48439, Dca48676, Dca48812, Dca48863, Dca48991, Dca49205, Dca49278, Dca49469, Dca49963, Dca5, Dca50295, Dca50831, Dca50861, Dca50862, Dca51120, Dca51173, Dca51360, Dca51698,
Dca51912, Dca52102, Dca52127, Dca52589, Dca52896, Dca52932, Dca53568, Dca53628, Dca53635, Dca5412, Dca54137, Dca54174, Dca54200, Dca54202, Dca54519, Dca54595, Dca5465, Dca54677, Dca54920, Dca54958, Dca55116, Dca55174, Dca55214, Dca55279, Dca55324,
Dca55369, Dca55370, Dca55379, Dca55490, Dca55509, Dca55591, Dca55756, Dca55852, Dca56134, Dca56298, Dca56697, Dca56967, Dca56970, Dca57061, Dca57152, Dca57409, Dca57443, Dca58141, Dca58160, Dca58596, Dca58651, Dca58719, Dca58780, Dca58913, Dca58981,
Dca59058, Dca59240, Dca59517, Dca59547, Dca59646, Dca59888, Dca59919, Dca60239, Dca60469, Dca60965, Dca61004, Dca6128, Dca61375, Dca6179, Dca61937, Dca62169, Dca62297, Dca6302, Dca6348, Dca6615, Dca6682, Dca6790, Dca6984, Dca7028, Dca7260,
Dca7272, Dca7358, Dca7499, Dca756, Dca7621, Dca7659, Dca766, Dca7751, Dca7860, Dca791, Dca8229, Dca8438, Dca8579, Dca9031, Dca9054, Dca906, Dca9105, Dca9143, Dca9395, Dca9417, Dca9439, Dca953, Dca9593, Dca9663, Dca9847,
Dca9912, Dca9913, Dca9957
